Lipoprotein biosynthesis (N-acyl transfer) in Acinetobacter indicus CIP 110367

Class: Protein modification. Proteins placed by automatic annotation (unreviewed entries).

Member: apolipoprotein N-acyltransferase (EC 2.3.1.269). Genes: lnt (P253_02384, V2VIG6)
  N-terminal S-1,2-diacyl-sn-glyceryl-L-cysteinyl-[lipoprotein] + a glycerophospholipid = N-acyl-S-1,2-diacyl-sn-glyceryl-L-cysteinyl-[lipoprotein] + a 2-acyl-sn-glycero-3-phospholipid + H(+) [RHEA:48228]
